A KEGG organism pathway
Organism: Acinonyx jubatus (cheetah) (Eukaryotes > Animals > Mammals > Carnivora)
The steps and any description are KEGG's general ones. This genome's genes are matched to them by orthology.

Interactions and regulation (reference wiring, genes placed by orthology)
Key: -> activation, -| inhibition, => induced expression, =| repressed expression, --- binding, -+- dissociation, ..> indirect effect, -/- lost interaction, ... state change.
NOS1 is linked to GUCY1A1/GUCY1A2/GUCY1B1 and HRAS/KRAS/NRAS via Nitric oxide
HRAS/KRAS/NRAS -> BRAF/RAF1/ARAF
BRAF/RAF1/ARAF -> MAP2K1/MAP2K2
MAP2K1/MAP2K2 -> MAPK3/MAPK1
MAPK3/MAPK1 -> PLA2G4E group (PLA2G4E, PLA2G4F, PLA2G4D, PLA2G4A, 106968514 [PLA2G4])
PLA2G4E group is linked to PRKCA/PRKCB/PRKCG via Arachidonate
PRKCA/PRKCB/PRKCG is linked to CACNA1A via Calcium cation
CACNA1A is linked to Calcium cation via PRKCA/PRKCB/PRKCG
GUCY1A1/GUCY1A2/GUCY1B1 is linked to PRKG1/PRKG2 via 3',5'-Cyclic GMP
PRKG1/PRKG2 -> PPP1R17
PPP1R17 -| PPP2R1A group (PPP2R1A, PPP2R1B, PPP2CB, PPP2CA)
PPP2R1A group -| MAP2K1/MAP2K2; MAPK3/MAPK1; PRKCA/PRKCB/PRKCG
GRID2 is linked to L-Glutamate (relation type not given)
GRM1 is linked to L-Glutamate (relation type not given)
GRM1 -> GNA12 group (GNA12, GNAO1, GNAZ, GNAI3, GNAI1, GNA13, 106969924 [GNAS], 106969942 [GNAS]); GNAQ/GNA11
GNAQ/GNA11 -> PLCB2 group (PLCB2, PLCB4, PLCB1, PLCB3)
PLCB2 group is linked to PRKCA/PRKCB/PRKCG via Diacylglycerol
PLCB2 group is linked to ITPR1/ITPR2/ITPR3 via D-myo-Inositol 1,4,5-trisphosphate
GNA12 group -> PLA2G4E group
GRIA1/GRIA2/GRIA3 is linked to L-Glutamate (relation type not given)
GRIA1/GRIA2/GRIA3 -> LYN
LYN -> PRKCA/PRKCB/PRKCG
RYR1 is linked to Calcium cation and CACNA1A via PRKCA/PRKCB/PRKCG
CRH -> CRHR1
CRHR1 -> GNA12 group
IGF1 -> IGF1R
IGF1R -> GNA12 group

Genes
PRKCA (106975306): protein kinase C alpha type isoform X1 [K02677; EC 2.7.11.13]
HRAS (106987957): GTPase HRas isoform X1 [K02833]
PPP2R1A (106973000): serine/threonine-protein phosphatase 2A regulatory subunit A [K03456]
PPP2R1B (106984444): serine/threonine-protein phosphatase 2A regulatory subunit A [K03456]
CACNA1A (106986103): voltage-dependent calcium channel P/Q type alpha-1A [K04344]
GNA12 (106984497): guanine nucleotide-binding protein subunit alpha-12 isoform X1 [K04346]
BRAF (106970441): serine/threonine-protein kinase B-raf isoform X1 [K04365; EC 2.7.11.1]
RAF1 (106977129): RAF proto-oncogene serine/threonine-protein kinase isoform X1 [K04366; EC 2.7.11.1]
MAP2K1 (106980282): dual specificity mitogen-activated protein kinase kinase 1 isoform X2 [K04368; EC 2.7.12.2]
MAP2K2 (106975474): dual specificity mitogen-activated protein kinase kinase 2 [K04369; EC 2.7.12.2]
MAPK3 (106969232): mitogen-activated protein kinase 3 isoform X2 [K04371; EC 2.7.11.24]
MAPK1 (106990008): mitogen-activated protein kinase 1 [K04371; EC 2.7.11.24]
PPP2CB (106966583): serine/threonine-protein phosphatase 2A catalytic subunit beta isoform isoform X1 [K04382; EC 3.1.3.16]
PPP2CA (106984892): serine/threonine-protein phosphatase 2A catalytic subunit alpha isoform isoform X1 [K04382; EC 3.1.3.16]
GNAO1 (106973284): guanine nucleotide-binding protein G(o) subunit alpha isoform X2 [K04534]
GNAZ (106979694): guanine nucleotide-binding protein G(z) subunit alpha [K04535]
CRHR1 (106988835): corticotropin-releasing factor receptor 1 [K04578]
GRM1 (106965803): metabotropic glutamate receptor 1 isoform X1 [K04603]
GNAI3 (106977809): guanine nucleotide-binding protein G(i) subunit alpha-3 [K04630]
GNAI1 (106982494): guanine nucleotide-binding protein G(i) subunit alpha-1 [K04630]
106969924: neuroendocrine secretory protein 55 [K04632]
106969942: guanine nucleotide-binding protein G(s) subunit alpha isoform X1 [K04632]
GNAQ (106975317): guanine nucleotide-binding protein G(q) subunit alpha [K04634]
GNA11 (106982140): guanine nucleotide-binding protein subunit alpha-11 [K04635]
GNA13 (106975340): guanine nucleotide-binding protein subunit alpha-13 isoform X1 [K04639]
ITPR1 (106978946): inositol 1,4,5-triphosphate receptor type 1 [K04958]
ITPR2 (106968786): inositol 1,4,5-triphosphate receptor type 2 [K04959]
ITPR3 (106976077): inositol 1,4,5-triphosphate receptor type 3 [K04960]
RYR1 (106980247): ryanodine receptor 1 isoform X1 [K04961]
IGF1R (106975144): insulin-like growth factor 1 receptor isoform X1 [K05087; EC 2.7.10.1]
GRIA1 (106967642): glutamate receptor 1 isoform X1 [K05197]
GRIA2 (106986586): glutamate receptor 2 isoform X3 [K05198]
GRIA3 (106972822): glutamate receptor 3 isoform X1 [K05199]
GRID2 (106978122): glutamate receptor delta-2 subunit [K05207]
CRH (106979769): corticoliberin [K05256]
IGF1 (106971906): insulin-like growth factor 1 [K05459]
LYN (106982528): tyrosine-protein kinase Lyn isoform X3 [K05854; EC 2.7.10.2]
PLCB2 (106968579): 1-phosphatidylinositol 4,5-bisphosphate phosphodiesterase beta-2 isoform X1 [K05858; EC 3.1.4.11]
PLCB4 (106976431): 1-phosphatidylinositol 4,5-bisphosphate phosphodiesterase beta-4 isoform X1 [K05858; EC 3.1.4.11]
PLCB1 (106976432): 1-phosphatidylinositol 4,5-bisphosphate phosphodiesterase beta-1 isoform X1 [K05858; EC 3.1.4.11]
PLCB3 (106981698): 1-phosphatidylinositol 4,5-bisphosphate phosphodiesterase beta-3 isoform X1 [K05858; EC 3.1.4.11]
PRKG1 (106969513): cGMP-dependent protein kinase 1 isoform X1 [K07376; EC 2.7.11.12]
KRAS (106968778): GTPase KRas isoform X1 [K07827]
NRAS (106969596): GTPase NRas [K07828]
PPP1R17 (106968696): protein phosphatase 1 regulatory subunit 17 [K08067]
ARAF (106972677): serine/threonine-protein kinase A-Raf isoform X1 [K08845; EC 2.7.11.1]
GUCY1A1 (106982463): guanylate cyclase soluble subunit alpha-1 [K12318; EC 4.6.1.2]
GUCY1A2 (106983909): guanylate cyclase soluble subunit alpha-2 isoform X1 [K12318; EC 4.6.1.2]
GUCY1B1 (106982460): guanylate cyclase soluble subunit beta-1 isoform X1 [K12319; EC 4.6.1.2]
NOS1 (106971710): nitric oxide synthase, brain isoform X1 [K13240; EC 1.14.13.39]
PLA2G4E (106968512): cytosolic phospholipase A2 epsilon isoform X1 [K16342; EC 3.1.1.4]
106968514: cytosolic phospholipase A2 beta isoform X1 [K16342; EC 3.1.1.4]
PLA2G4F (106968562): cytosolic phospholipase A2 zeta isoform X1 [K16342; EC 3.1.1.4]
PLA2G4D (106968584): cytosolic phospholipase A2 delta [K16342; EC 3.1.1.4]
PLA2G4A (106977949): cytosolic phospholipase A2 isoform X1 [K16342; EC 3.1.1.4]
PRKG2 (106976911): cGMP-dependent protein kinase 2 isoform X1 [K19477; EC 2.7.11.12]
PRKCB (106970449): protein kinase C beta type isoform X1 [K19662; EC 2.7.11.13]
PRKCG (106980855): protein kinase C gamma type isoform X1 [K19663; EC 2.7.11.13]

The pathway described above: Long-term depression - Acinonyx jubatus (cheetah)
KEGG pathway aju04730
Class: Organismal Systems > Nervous system
